Polypeptide chain elongation in Aspergillus fumigatiaffinis

Class: Protein biosynthesis. Proteins placed by automatic annotation (unreviewed entries).

Member. Genes: CNMCM6805_006520 (A0A8H4HIF3)
  ATP + H2O = ADP + phosphate + H(+) [RHEA:13065]
Other members. Genes: MEF1 (CNMCM6805_008285, A0A8H4GQP2)
